MapMan bin: Vesicle trafficking > post-Golgi trafficking > vesicle tethering > GARP/EARP complexes > GARP-specific component VPS54
Species: Olea europaea
Database: MapMan bin assignment (PLAZA 5.0)
Identifier: 22.3.4.8.4
Parent bin: Vesicle trafficking > post-Golgi trafficking > vesicle tethering > GARP/EARP complexes

Genes assigned to this bin (3):
- Oeu008973.2
- Oeu001605.1
- Oeu018810.1
